EMBL GEMs Corynebacterium camporealensis DSM 44610: Oxidative Phosphorylation
Organism: Corynebacterium camporealensis DSM 44610
10 reactions and 21 genes.
The model file names no subsystems; reactions are grouped by the subsystem or pathway that their identifiers have in BiGG, VMH, KEGG or MetaCyc, so a group may be only a fragment of its pathway.

1. L-Lactate dehydrogenase (ubiquinone), EC 1.1.2.3
   L-Lactate + Ubiquinone-8 -> Pyruvate + Ubiquinol-8  (cytosol)
   Genes: WP_046453271.1 or (WP_035105668.1 and WP_035105670.1 and WP_046453326.1)

2. NADH dehydrogenase (ubiquinone-8 )
   H+ + NADH + Ubiquinone-8 -> NAD+ + Ubiquinol-8  (cytosol)
   Genes: WP_035104612.1

3. NADPH Quinone Reductase (Ubiquinone-8)
   H+ + NADPH + Ubiquinone-8 -> NADP+ + Ubiquinol-8  (cytosol)
   Genes: WP_046453392.1

4. Nitrate reductase (Ubiquinol-8)
   2 H+ [cytosol] + Nitrate [cytosol] + Ubiquinol-8 [cytosol] -> H2O [cytosol] + Nitrite [cytosol] + Ubiquinone-8 [cytosol] + 2 H+ [extracellular space]
   Genes: WP_035105649.1 and WP_035105651.1 and WP_035105652.1 and WP_081961441.1

5. QRr
   H+ + NADPH + Ubiquinone -> NADP+ + Ubiquinol  (cytosol)
   Genes: WP_035106023.1

6. Thioredoxin reductase (NADPH), EC 1.8.1.9
   H+ + NADPH + Oxidized thioredoxin -> NADP+ + Reduced thioredoxin  (cytosol)
   Genes: WP_035106126.1 or WP_035106127.1 or WP_046453602.1

7. CYO1a
   2 H+ [cytosol] + 2 Ferricytochrome c [cytosol] + Ubiquinol [cytosol] -> 2 H+ [extracellular space] + 2 Ferrocytochrome c C42H53FeN8O6S2 [cytosol] + Ubiquinone [cytosol]
   Genes: WP_035105262.1 and WP_035105264.1 and WP_035105266.1

8. CYO1b
   0.5 O2 + 2 Ferrocytochrome c C42H53FeN8O6S2 -> H2O + 2 Ferricytochrome c  (cytosol)
   Genes: WP_035104692.1 and WP_035105488.1 and WP_035107228.1 and WP_081961403.1

9. L-Lactate dehydrogenase (menaquinone), EC 1.1.2.3
   L-Lactate + Menaquinone 8 -> Menaquinol 8 + Pyruvate  (cytosol)
   Genes: WP_046453271.1 or (WP_035105668.1 and WP_035105670.1 and WP_046453326.1)

10. Nitrate reductase (Menaquinol-8)
   2 H+ [cytosol] + Menaquinol 8 [cytosol] + Nitrate [cytosol] -> H2O [cytosol] + Menaquinone 8 [cytosol] + Nitrite [cytosol] + 2 H+ [extracellular space]
   Genes: WP_035105649.1 and WP_035105651.1 and WP_035105652.1 and WP_081961441.1